One subsystem of phaeogem Fistulifera solaris, a genome-scale metabolic model of Fistulifera solaris: 3 reactions and 4 genes.

1. N-Methylimidazolidine-2,4-dione amidohydrolase (ATP-hydrolysing)
   2 H2O + N-methylhydantoin + ATP => 2 H+ + N-carbamoylsarcosine + phosphate + ADP  (cytosol)
   Genes: FisN_13Lh289 and FisN_13Hh289

2. sarcosine dehydrogenase
   sarcosine + H2O + an oxidized electron-transfer flavoprotein + H+ => glycine + formaldehyde + a reduced electron-transfer flavoprotein  (cytosol)
   Genes: FisN_1Hh144

3. sarcosine oxidase / L-pipecolate oxidase
   dioxygen + H2O + sarcosine => glycine + formaldehyde + hydrogen peroxide  (cytosol)
   Genes: (FisN_1Hh144) or (FisN_24Hu089)

Subsystem: creatinine degradation II